EMBL GEMs Corynebacterium timonense 5401744: Inorganic Ion Transport and Metabolism
Organism: Corynebacterium timonense 5401744
30 reactions and 9 genes.
The model file names no subsystems; reactions are grouped by the subsystem or pathway that their identifiers have in BiGG, VMH, KEGG or MetaCyc, so a group may be only a fragment of its pathway.

- Cu2+ [periplasm] -> Cu2+ [cytosol]. Copper transport in via permease (no H+), encoded by WP_019195121.1.
- Reduced FMN + Isethionic acid + O2 -> FMN + Glycolaldehyde + H+ + H2O + Sulfite in the cytosol. FMNH2-dependent monooxygenase (EC 1.14.14.5), encoded by WP_019193496.1.
- Reduced FMN + Methanesulfonate + O2 -> Formaldehyde + FMN + H+ + H2O + Sulfite in the cytosol. FMNH2-dependent monooxygenase (methanesulfonate) (EC 1.14.14.5), encoded by WP_019193496.1.
- Ethanesulfonate + Reduced FMN + O2 -> Acetaldehyde + FMN + H+ + H2O + Sulfite in the cytosol. FMNH2-dependent monooxygenase (ethanesulfonate), encoded by WP_019193496.1.
- Butanesulfonate + Reduced FMN + O2 -> Butanal + FMN + H+ + H2O + Sulfite in the cytosol. FMNH2-dependent monooxygenase (butanesulfonate) (EC 1.14.14.5), encoded by WP_019193496.1.
- ATP [cytosol] + H2O [cytosol] + Fe-enterobactin [periplasm] -> ADP [cytosol] + Fe-enterobactin [cytosol] + H+ [cytosol] + Phosphate [cytosol]. Fe-enterobactin transport via ABC system (periplasm) (EC 3.6.3.34), no gene assigned.
- Fe-enterobactin + 3 H2O -> 3 2,3-dihydroxybenzoylserine + Fe3+ + 3 H+ in the cytosol. Enterochelin Esterase (Fe containing), encoded by WP_019193137.1.
- 2 Fe-enterobactin + Reduced FMN -> 2 Enterochelin + 2 Fe2+ + FMN + 2 H+ in the cytosol. Fe-enterobactin reduction (Fe(III)-unloading), no gene assigned.
- Enterochelin + 3 H2O -> 3 2,3-dihydroxybenzoylserine + 3 H+ in the cytosol. Enterochelin Esterase (EC 3.1.1), encoded by WP_019193137.1.
- Fe2+ [cytosol] + H+ [periplasm] -> H+ [cytosol] + Fe2+ [periplasm]. Iron (Fe+2) transport out via proton antiport (periplasm), encoded by WP_051011510.1.
- ATP [cytosol] + H2O [cytosol] + Fe2+ [periplasm] -> ADP [cytosol] + Fe2+ [cytosol] + H+ [cytosol] + Phosphate [cytosol]. Iron (II) transport via ABC system (periplasm), encoded by WP_019193284.1 or WP_019194618.1.
- Fe2+ [periplasm] -> Fe2+ [cytosol]. Iron (+2) transport in via permease (no H+), encoded by WP_019195121.1.
- Enterochelin [periplasm] + H+ [periplasm] -> H+ [cytosol] + Enterochelin [extracellular space]. Enterochelin transport (secretion periplasm), no gene assigned.
- ATP [cytosol] + H2O [cytosol] + Magnesium [periplasm] -> ADP [cytosol] + H+ [cytosol] + Magnesium [cytosol] + Phosphate [cytosol]. Magnesium (Mg+2) ABC transporter (ubtake, periplasm) (EC 3.6.3.2), encoded by WP_019193715.1.
- Ammonium [periplasm] <-> Ammonium [cytosol]. Ammonia reversible transport (periplasm), spontaneous (no gene).
- ATP [cytosol] + H2O [cytosol] + Salmochelin-S4-Fe-III [periplasm] -> ADP [cytosol] + H+ [cytosol] + Phosphate [cytosol] + Salmochelin-S4-Fe-III [cytosol]. Salmochelin S4 Fe III transport via ABC system periplasm, no gene assigned.
- FADH2 + 2 Salmochelin-S4-Fe-III -> FAD + 2 Fe2+ + 2 H+ + 2 Salmochelin-S4 in the cytosol. Salmochelin S4 Fe III reduction Fe III unloading, no gene assigned.
- H+ [periplasm] + Salmochelin-S4 [periplasm] -> H+ [cytosol] + Salmochelin-S4 [extracellular space]. Salmochelin S4 transport secretion periplasm, no gene assigned.
- Cadmium [cytosol] + H+ [periplasm] -> H+ [cytosol] + Cadmium [periplasm]. Cadmium (Cd+2) transport out via proton antiport (periplasm), encoded by WP_040421797.1 or WP_051011510.1.
- Cadmium [periplasm] -> Cadmium [cytosol]. Cadmium (+2) transport in via permease (no H+), encoded by WP_019195121.1.
- Co2+ [cytosol] + H+ [periplasm] -> H+ [cytosol] + Co2+ [periplasm]. Cobalt (Co+2) transport out via proton antiport (periplasm), encoded by WP_040421797.1 or WP_051011510.1.
- Co2+ [periplasm] -> Co2+ [cytosol]. Cobalt transport in via permease (no H+), encoded by WP_019195121.1.
- H+ [periplasm] + Potassium [periplasm] -> H+ [cytosol] + Potassium [cytosol]. Potassium transport in via proton symport (periplasm), encoded by WP_051011497.1.
- Potassium [cytosol] + H+ [periplasm] -> H+ [cytosol] + Potassium [periplasm]. Potassium transport out via proton antiport (periplasm), encoded by WP_051011497.1.
- Mn2+ [cytosol] + H+ [periplasm] -> H+ [cytosol] + Mn2+ [periplasm]. Manganese (Mn+2) transport out via proton antiport (periplasm), encoded by WP_040421797.1 or WP_051011510.1.
- Mn2+ [periplasm] -> Mn2+ [cytosol]. Manganese transport in via permease (no H+), encoded by WP_019195121.1.
- Nickel [cytosol] + H+ [periplasm] -> H+ [cytosol] + Nickel [periplasm]. Nickle (Ni+2) transport out via proton antiport (periplasm), encoded by WP_040421797.1 or WP_051011510.1.
- Nickel [periplasm] -> Nickel [cytosol]. Nickel (+2) transport in via permease (no H+), no gene assigned.
- Zinc [cytosol] + H+ [periplasm] -> H+ [cytosol] + Zinc [periplasm]. Zinc (Zn+2) transport out via proton antiport (periplasm), encoded by WP_040421797.1 or WP_051011510.1.
- Zinc [periplasm] -> Zinc [cytosol]. Zinc transport in via permease (no H+), encoded by WP_019195121.1.

Genes: WP_040421797.1, WP_051011510.1, WP_019195121.1, WP_019193137.1, WP_019193496.1, WP_019193284.1, WP_019194618.1, WP_051011497.1, WP_019193715.1